# Nutrient uptake > metal homeostasis

Organism: Eucalyptus grandis
Source: MapMan bin assignment (PLAZA 5.0)

Nutrient uptake > metal homeostasis > reduction-based strategy uptake (11):
LOC104418726 LOC104415402 LOC104434108 LOC104418729 LOC104418731 LOC104418730 LOC104443420 LOC104418727 Eucgr.A02749 LOC104443418 LOC104426230

Nutrient uptake > metal homeostasis > iron (62):
Eucgr.H02398, Eucgr.K02961, Eucgr.L02831, LOC104414080, LOC104414081, LOC104414082, LOC104414395, LOC104414670, LOC104416275, LOC104416928, LOC104416930, LOC104416931, LOC104416934, LOC104418401, LOC104418982, LOC104419125, LOC104419544, LOC104419656, LOC104420810, LOC104421046, LOC104421517, LOC104421722, LOC104421723, LOC104421763, LOC104421899,
LOC104424232, LOC104424234, LOC104424537, LOC104424817, LOC104425363, LOC104425875, LOC104425876, LOC104425877, LOC104427209, LOC104427512, LOC104427612, LOC104427664, LOC104427713, LOC104428248, LOC104431141, LOC104433052, LOC104434051, LOC104434284, LOC104434285, LOC104435433, LOC104435991, LOC104437505, LOC104441616, LOC104445131, LOC104445285,
LOC104445927, LOC104448884, LOC104450204, LOC104453406, LOC104453778, LOC104454105, LOC104454419, LOC104454656, LOC104454660, LOC104455766, LOC104456111, LOC104456433

Nutrient uptake > metal homeostasis > copper (22):
- LOC104426409 (copper transporter 6)
- LOC104422453 (copper transporter 6)
- LOC104422456 (copper transporter 6)
- Eucgr.J01987
- LOC104425381 (squamosa promoter-binding-like protein 7)
- LOC104421725 (copper transport protein ATX1)
- LOC104422455 (copper transporter 1)
- LOC104454107 (copper transport protein ATX1)
- LOC104425363 (transcription factor ORG2)
- LOC104433081 (copper transporter 6)
- Eucgr.B00068
- LOC104414395 (transcription factor ORG2)
- LOC108955596 (copper transporter 1)
- LOC104438609 (KIN17-like protein)
- LOC104433087 (copper transporter 4)
- LOC104433084 (copper transporter 6)
- Eucgr.L03350
- Eucgr.J01772
- LOC104422457 (copper transporter 1)
- LOC104422454 (copper transporter 1)
- LOC104438032 (copper transporter 5)
- Eucgr.K01930

Identifier: 25.4
Parent bin: Nutrient uptake
Child terms with annotated genes: Nutrient uptake > metal homeostasis > reduction-based strategy uptake (11); Nutrient uptake > metal homeostasis > iron (62); Nutrient uptake > metal homeostasis > copper (22)
